MapMan bin: RNA processing > RNA modification > tRNA methylation > TRM9-TRM112 tRNA uridine-methyltransferase complex
Species: Chlamydomonas reinhardtii
Database: MapMan bin assignment (PLAZA 5.0)
Identifier: 16.5.7.4
Parent bin: RNA processing > RNA modification > tRNA methylation
Child terms with annotated genes: RNA processing > RNA modification > tRNA methylation > TRM9-TRM112 tRNA uridine-methyltransferase complex > component TRM9 (1); RNA processing > RNA modification > tRNA methylation > TRM9-TRM112 tRNA uridine-methyltransferase complex > component TRM112 (1)

RNA processing > RNA modification > tRNA methylation > TRM9-TRM112 tRNA uridine-methyltransferase complex > component TRM9 (1):
- CHLRE_04g224002v5 (uncharacterized protein)

RNA processing > RNA modification > tRNA methylation > TRM9-TRM112 tRNA uridine-methyltransferase complex > component TRM112 (1):
CHLRE_12g512550v5
